Primary immunodeficiency - Propithecus coquereli (Coquerel's sifaka)
KEGG pathway pcoq05340
Organism: Propithecus coquereli (Coquerel's sifaka) (Eukaryotes > Animals > Mammals > Primates)
Projected from a reference pathway through KEGG orthologs, so not all of it need apply to this organism.
Class: Human Diseases > Immune disease

Primary immunodeficiencies (PIs) are a heterogeneous group of disorders, which affect cellular and humoral immunity or non-specific host defense mechanisms mediated by complement proteins, and cells such as phagocytes and natural killer (NK) cells. These disorders of the immune system cause increased susceptibility to infection, autoimmune disease, and malignancy. Most of PIs are due to genetic defects that affect cell maturation or function at different levels during hematopoiesis. Disruption of the cellular immunity is observed in patients with defects in T cells or both T and B cells. These cellular immunodeficiencies comprise 20% of all PIs. Disorders of humoral immunity affect B-cell differentiation and antibody production. They account for 70% of all PIs.

Genes:
- ADA (105821268): adenosine deaminase isoform X1 [K01488; EC 3.5.4.4]
- CD40 (105807125): tumor necrosis factor receptor superfamily member 5 isoform X1 [K03160]
- CD40LG (105819267): CD40 ligand isoform X1 [K03161]
- UNG (105815081): uracil-DNA glycosylase isoform X1 [K03648; EC 3.2.2.27]
- IL2RG (105809985): cytokine receptor common subunit gamma [K05070]
- IL7R (105814655): interleukin-7 receptor subunit alpha [K05072]
- TNFRSF13B (105816082): tumor necrosis factor receptor superfamily member 13B [K05150]
- TNFRSF13C (105805260): tumor necrosis factor receptor superfamily member 13C [K05151]
- TAP1 (105824378): antigen peptide transporter 1 [K05653; EC 7.4.2.14]
- TAP2 (105824379): antigen peptide transporter 2 isoform X1 [K05654; EC 7.4.2.14]
- LCK (105808545): tyrosine-protein kinase Lck [K05856; EC 2.7.10.2]
- CD3D (105819245): T-cell surface glycoprotein CD3 delta chain isoform X1 [K06450]
- CD3E (105819243): T-cell surface glycoprotein CD3 epsilon chain [K06451]
- CD4 (105805024): T-cell surface glycoprotein CD4 [K06454]
- CD8A (105810265): T-cell surface glycoprotein CD8 alpha chain [K06458]
- CD8B (105810260): T-cell surface glycoprotein CD8 beta chain [K06459]
- CD19 (105805962): B-lymphocyte antigen CD19 isoform X1 [K06465]
- PTPRC (105815308): receptor-type tyrosine-protein phosphatase C [K06478; EC 3.1.3.48]
- CD79A (105817608): B-cell antigen receptor complex-associated protein alpha chain [K06506]
- ICOS (105819142): inducible T-cell costimulator [K06713]
- 105822769: immunoglobulin heavy chain [K06856]
- 105825941: immunoglobulin heavy chain [K06856]
- IKBKG (105824538): NF-kappa-B essential modulator isoform X1 [K07210]
- ZAP70 (105808257): tyrosine-protein kinase ZAP-70 [K07360; EC 2.7.10.2]
- BTK (105814900): tyrosine-protein kinase BTK [K07370; EC 2.7.10.2]
- BLNK (105818458): B-cell linker protein [K07371]
- CIITA (105813163): MHC class II transactivator isoform X1 [K08060; EC 2.7.11.1]
- RFX5 (105821894): DNA-binding protein RFX5 isoform X1 [K08061]
- RFXANK (105818175): DNA-binding protein RFXANK isoform X1 [K08062]
- RFXAP (105810125): regulatory factor X-associated protein [K08063]
- AIRE (105824151): autoimmune regulator [K10603]
- RAG1 (105814563): V(D)J recombination-activating protein 1 [K10628; EC 2.3.2.27]
- DCLRE1C (105823704): DNA cross-link repair 1C protein [K10887; EC 3.1.-.-]
- RAG2 (105814562): recombination-activating protein 2 [K10988]
- AICDA (105805010): single-stranded DNA cytosine deaminase [K10989; EC 3.5.4.38]
- 105822737: single-stranded DNA cytosine deaminase [K10989; EC 3.5.4.38]
- JAK3 (105818130): tyrosine-protein kinase JAK3 isoform X1 [K11218; EC 2.7.10.2]
- ORAI1 (105825594): calcium release-activated calcium channel protein 1 [K16056]
